Aminobenzoate degradation in Gibberella zeae (strain PH-1 / ATCC MYA-4620 / FGSC 9075 / NRRL 31084)
Subsystem of Path2Models BMID000000141470, a genome-scale metabolic model of Gibberella zeae (strain PH-1 / ATCC MYA-4620 / FGSC 9075 / NRRL 31084). It holds 1 reaction and 2 genes.
The model assigns no subsystems; reactions are grouped by the KEGG pathway of their KEGG reaction, so a group may be only a fragment of its pathway. Arrows are two-way because the pipeline did not curate directions.

- H(+) + benzoate + dioxygen + NADPH <-> 4-hydroxybenzoate + H2O + NADP(+) in the intracellular. benzoate,NADPH:oxygen oxidoreductase (4-hydroxylating) (EC 1.14.13.12), encoded by FG08086_1 or FG10451_1.

Genes: FG08086_1, FG10451_1